Organism: Scaptodrosophila lebanonensis. Proteins placed by automatic annotation (unreviewed entries).

Other members. Genes: LOC115625101 (A0A6J2TIM3), LOC115629113 (A0A6J2U2D8)

Pathway: phospholipid metabolism (lipid metabolism) in Scaptodrosophila lebanonensis.
